Pathway: Phenazine biosynthesis - Pseudomonas chlororaphis PA23
KEGG pathway pch00405
Organism: Pseudomonas chlororaphis PA23 (Prokaryotes > Bacteria > other Gammaproteobacteria > Pseudomonas)
Derived from the reference map by orthology, which does not show that the pathway is active here.
Class: Metabolism > Biosynthesis of other secondary metabolites

[Pyocyanine biosynthesis, chorismate => pyocyanine (module M00835, partly present)]
Step 1: Chorismate => 2-Amino-2-deoxyisochorismate. 2-Amino-2-deoxyisochorismate + L-Glutamate <=> Chorismate + L-Glutamine (R08956, EC 2.6.1.86). Catalysed by 2-amino-4-deoxychorismate synthase: EY04_26290.
Step 2: 2-Amino-2-deoxyisochorismate => (5S,6S)-6-Amino-5-hydroxycyclohexa-1,3-diene-1-carboxylate. 2-Amino-2-deoxyisochorismate + H2O <=> (5S,6S)-6-Amino-5-hydroxycyclohexa-1,3-diene-1-carboxylate + Pyruvate (R11463, EC 3.3.2.15). Catalysed by trans-2,3-dihydro-3-hydroxyanthranilic acid synthase: EY04_26285.
Step 3: (5S,6S)-6-Amino-5-hydroxycyclohexa-1,3-diene-1-carboxylate <=> (1R,6S)-6-Amino-5-oxocyclohex-2-ene-1-carboxylate (R09707, EC 5.3.3.17). Catalysed by trans-2,3-dihydro-3-hydroxyanthranilate isomerase: EY04_26295.
Step 4: (1R,6S)-6-Amino-5-oxocyclohex-2-ene-1-carboxylate => (1R,5aS,6R)-4a-Hydroxy-1,4,4a,5,5a,6,9,10a-octahydrophenazine-1,6-dicarboxylate. 2 (1R,6S)-6-Amino-5-oxocyclohex-2-ene-1-carboxylate <=> (1R,5aS,6R)-4a-Hydroxy-1,4,4a,5,5a,6,9,10a-octahydrophenazine-1,6-dicarboxylate + H2O (R11568). Catalysed by phenazine biosynthesis protein: EY04_26270, EY04_26275.
Step 5: (1R,5aS,6R)-4a-Hydroxy-1,4,4a,5,5a,6,9,10a-octahydrophenazine-1,6-dicarboxylate => (1R,6R)-1,4,5,5a,6,9-Hexahydrophenazine-1,6-dicarboxylate. (1R,5aS,6R)-4a-Hydroxy-1,4,4a,5,5a,6,9,10a-octahydrophenazine-1,6-dicarboxylate <=> (1R,6R)-1,4,5,5a,6,9-Hexahydrophenazine-1,6-dicarboxylate + H2O (R11569). Catalysed by phenazine biosynthesis protein: EY04_26270, EY04_26275.
Step 6: (1R,6R)-1,4,5,5a,6,9-Hexahydrophenazine-1,6-dicarboxylate => (1R,10aS)-1,4,10,10a-Tetrahydrophenazine-1-carboxylate. (1R,6R)-1,4,5,5a,6,9-Hexahydrophenazine-1,6-dicarboxylate + Oxygen <=> (1R,10aS)-1,4,10,10a-Tetrahydrophenazine-1-carboxylate + Hydrogen peroxide + CO2 (R11570). Non-enzymatic.
Step 7: (1R,10aS)-1,4,10,10a-Tetrahydrophenazine-1-carboxylate => (10aS)-10,10a-Dihydrophenazine-1-carboxylate. (1R,10aS)-1,4,10,10a-Tetrahydrophenazine-1-carboxylate + Oxygen <=> (10aS)-10,10a-Dihydrophenazine-1-carboxylate + Hydrogen peroxide (R11491, EC 1.10.3.16). Catalysed by dihydrophenazinedicarboxylate synthase: EY04_26300.
Step 8: (10aS)-10,10a-Dihydrophenazine-1-carboxylate <=> 5,10-Dihydrophenazine-1-carboxylate (R11576). Non-enzymatic.
Step 9: 5,10-Dihydrophenazine-1-carboxylate => Phenazine-1-carboxylate. 5,10-Dihydrophenazine-1-carboxylate + Oxygen <=> Phenazine-1-carboxylate + Hydrogen peroxide (R11577). Non-enzymatic.
Step 10: Phenazine-1-carboxylate => 5-Methylphenazine-1-carboxylate. Reaction R11533. No gene is listed for this step.
Step 11: 5-Methylphenazine-1-carboxylate => Pyocyanine. Reaction R11346. No gene is listed for this step.

[Further reactions]
Chorismate => Anthranilate. Chorismate + L-Glutamine <=> Anthranilate + Pyruvate + L-Glutamate (R00986, EC 4.1.3.27). Catalysed by anthranilate synthase component I: EY04_32430; anthranilate synthase component II: EY04_32440.
(1R,6R)-1,4,5,5a,6,9-Hexahydrophenazine-1,6-dicarboxylate => (1R,10aS)-1,4,10,10a-Tetrahydrophenazine-1,6-dicarboxylate. (1R,6R)-1,4,5,5a,6,9-Hexahydrophenazine-1,6-dicarboxylate + Oxygen <=> (1R,10aS)-1,4,10,10a-Tetrahydrophenazine-1,6-dicarboxylate + Hydrogen peroxide (R11489, EC 1.10.3.16). Catalysed by dihydrophenazinedicarboxylate synthase: EY04_26300.
(1R,10aS)-1,4,10,10a-Tetrahydrophenazine-1,6-dicarboxylate => (5aS)-5,5a-Dihydrophenazine-1,6-dicarboxylate. (1R,10aS)-1,4,10,10a-Tetrahydrophenazine-1,6-dicarboxylate + Oxygen <=> (5aS)-5,5a-Dihydrophenazine-1,6-dicarboxylate + Hydrogen peroxide (R11490, EC 1.10.3.16). Catalysed by dihydrophenazinedicarboxylate synthase: EY04_26300.
(1R)-1,4,5,10-Tetrahydrophenazine-1-carboxylate => 5,10-Dihydrophenazine-1-carboxylate. (1R)-1,4,5,10-Tetrahydrophenazine-1-carboxylate + Oxygen <=> 5,10-Dihydrophenazine-1-carboxylate + Hydrogen peroxide (R11492, EC 1.10.3.16). Catalysed by dihydrophenazinedicarboxylate synthase: EY04_26300.
